Protein biosynthesis > organelle machinery > mitochondrial ribosome > large ribosomal subunit proteome > component mtRPL22
Cenchrus purpureus, MapMan bin assignment (PLAZA 5.0)

Identifier: 17.7.1.1.21
Parent bin: Protein biosynthesis > organelle machinery > mitochondrial ribosome > large ribosomal subunit proteome

Genes assigned to this bin (5):
- GWHGAORA032419
- GWHGAORA040555
- GWHGAORA065238
- GWHGAORA043952
- GWHGAORA034387
